MapMan bin: Protein homeostasis > ubiquitin-proteasome system > 26S proteasome > 20S core particle > beta-type components > component beta type-4
Species: Marchantia polymorpha
Database: MapMan bin assignment (MapMan store resource 538)
Identifier: 19.2.5.1.2.4
Parent bin: Protein homeostasis > ubiquitin-proteasome system > 26S proteasome > 20S core particle > beta-type components

Genes assigned to this bin (1):
- mapoly0044s0041
